Carbohydrate-active enzymes of one genome, by CAZy family (locus or protein name [GenBank protein]).
Glycoside Hydrolases (GH) in 34 proteins; GlycosylTransferases (GT) in 19 proteins; Carbohydrate Esterases (CE) in 3 proteins; Carbohydrate-Binding Modules (CBM) in 11 proteins

GH1
  SeseC_01767 [AEJ25660.1]
  SeseC_01655 (BglB) [AEJ25576.1]
  SeseC_00556 [AEJ24685.1]
  SeseC_02031 (BglB) [AEJ25852.1]
GH2
  SeseC_02018 (LacZ) [AEJ25842.1]
  SeseC_00836 (GusB) [AEJ24908.1]
GH3
  SeseC_00848 (NagZ) [AEJ24917.1]
GH13
  SeseC_01821 (AmyA) [AEJ25702.1]
  SeseC_02326 (AmyA) [AEJ26092.1]
  SeseC_02406 (DexB) (fragment) [AEJ26153.1]
GH13+CBM20
  SeseC_01631 [AEJ25555.1]
GH16+CBM40+GH33
  SeseC_01852 [AEJ25722.1]
GH18
  SeseC_00429 (EndoSz) [AEJ24585.1]
GH23
  SeseC_01351 (PvaA) [AEJ25324.1]
GH25
  SeseC_00960 (AcM) [AEJ25004.1]
GH32
  SeseC_00425 (SacA) [AEJ24583.1]
GH35
  SeseC_01851 (LacA) [AEJ25721.1]
  SeseC_01006 (GlB) [AEJ25037.1]
GH38
  SeseC_02035 (possible fragment) [AEJ25856.1]
GH73
  SeseC_01439 [AEJ25400.1]
  SeseC_01451 [AEJ25407.1]
  SeseC_00469 [AEJ24619.1]
GH77
  SeseC_01617 (possible fragment) [AEJ25546.1]
GH84
  SeseC_02032 (HyA) [AEJ25853.1]
GH88
  SeseC_01688 [AEJ25599.1]
GH92
  SeseC_02027 [AEJ25850.1]
GH125
  SeseC_02034 (fragment) [AEJ25855.1]
GH170
  SeseC_01654 [AEJ25575.1]
GHnc
  SeseC_02583 [AEJ26297.1]
GT2
  SeseC_00231 (HasA) [AEJ24423.1]
  SeseC_01128 [AEJ25137.1]
  SeseC_01831 [AEJ25710.1]
  SeseC_01122 (RgpB) [AEJ25133.1]
  SeseC_01107 (PgaC) [AEJ25121.1]
  SeseC_01126 [AEJ25135.1]
GT4
  SeseC_01132 [AEJ25141.1]
  SeseC_01819 (UgtP) [AEJ25700.1]
  SeseC_01121 (RgpA) [AEJ25132.1]
  SeseC_01820 [AEJ25701.1]
GT5
  SeseC_01061 (GlgA) [AEJ25081.1]
GT28
  SeseC_00715 (MurG) [AEJ24812.1]
GT35
  SeseC_01062 (GlgP) [AEJ25082.1]
  SeseC_01616 (GlgP) [AEJ25545.1]
GT51
  SeseC_02105 (MrcA) [AEJ25908.1]
  SeseC_00102 (PbP) [AEJ24320.1]
  SeseC_00175 (Pbp2A) [AEJ24382.1]
GT119
  SeseC_00968 (FtsW) [AEJ25010.1]
  SeseC_01039 (RodA) [AEJ25064.1]
CE4
  SeseC_00810 [AEJ24889.1]
CE7
  SeseC_00304 [AEJ24485.1]
CE9
  SeseC_00575 (NagA) [AEJ24702.1]
CBM34+GH13
  SeseC_01632 [AEJ25556.1]
CBM41+CBM41+CBM48+GH13
  SeseC_01097 (GlgX) [AEJ25113.1]
CBM41+CBM48+GH13
  SeseC_01055 [AEJ25077.1]
CBM48+GH13
  SeseC_01057 (GlgB) [AEJ25078.1]
CBM50
  SeseC_00918 [AEJ24978.1]
CBM51+CBM32
  SeseC_00206 [AEJ24407.1]

Together, these records describe Streptococcus equi subsp. zooepidemicus ATCC 35246.